Protein modification > phosphorylation > protein kinase (NEK)
Petunia axillaris, MapMan bin assignment (PLAZA 5.0)

Identifier: 18.4.14
Parent bin: Protein modification > phosphorylation

Genes assigned to this bin (7):
Peaxi162Scf00029g03217 Peaxi162Scf00189g00525 Peaxi162Scf00230g00717 Peaxi162Scf00345g00816 Peaxi162Scf00406g00614 Peaxi162Scf00429g00625 Peaxi162Scf01150g00021
